Organism: Ancylobacter tetraedralis. Proteins placed by automatic annotation (unreviewed entries).

Sub-pathway: L-valine from pyruvate
Step 1 of 4: acetolactate synthase (EC 2.2.1.6). Genes: FHS55_003896 (A0A839ZEM0), FHS55_003897 (A0A839ZES4)
  2 pyruvate + H(+) = (2S)-2-acetolactate + CO2 [RHEA:25249]
Step 2 of 4: ketol-acid reductoisomerase (NADP(+)) (EC 1.1.1.86); ketol-acid reductoisomerase [NAD(P)(+)] (EC 1.1.1.383). Genes: ilvC (FHS55_003900, A0A839ZF43)
  (2R)-2,3-dihydroxy-3-methylbutanoate + NADP(+) = (2S)-2-acetolactate + NADPH + H(+) [RHEA:22068]
  (2R,3R)-2,3-dihydroxy-3-methylpentanoate + NADP(+) = (S)-2-ethyl-2-hydroxy-3-oxobutanoate + NADPH + H(+) [RHEA:13493]
Step 3 of 4: dihydroxy-acid dehydratase (EC 4.2.1.9). Genes: ilvD (FHS55_002555, A0A839ZB56)
  (2R)-2,3-dihydroxy-3-methylbutanoate = 3-methyl-2-oxobutanoate + H2O [RHEA:24809]
  (2R,3R)-2,3-dihydroxy-3-methylpentanoate = (S)-3-methyl-2-oxopentanoate + H2O [RHEA:27694]
Step 3 of 4: dihydroxy-acid dehydratase (EC 4.2.1.9). Genes: ilvD (FHS55_000987, A0A839Z601)
  (2R,3R)-2,3-dihydroxy-3-methylpentanoate = (S)-3-methyl-2-oxopentanoate + H2O [RHEA:27694]
  (2R)-2,3-dihydroxy-3-methylbutanoate = 3-methyl-2-oxobutanoate + H2O [RHEA:24809]
Step 4 of 4: branched-chain-amino-acid transaminase (EC 2.6.1.42). Genes: ilvE (FHS55_002489, A0A839ZAT5)
  L-isoleucine + 2-oxoglutarate = (S)-3-methyl-2-oxopentanoate + L-glutamate [RHEA:24801]
  L-valine + 2-oxoglutarate = 3-methyl-2-oxobutanoate + L-glutamate [RHEA:24813]
  L-leucine + 2-oxoglutarate = 4-methyl-2-oxopentanoate + L-glutamate [RHEA:18321]

Pathway: L-valine biosynthesis (amino-acid biosynthesis) in Ancylobacter tetraedralis.
